Murein Biosynthesis in Bacillus novalis FJAT 14227
Subsystem of EMBL GEMs Bacillus novalis FJAT 14227, a genome-scale metabolic model of Bacillus novalis FJAT 14227. It holds 12 reactions and 7 genes.
The model file names no subsystems; reactions are grouped by the subsystem or pathway that their identifiers have in BiGG, VMH, KEGG or MetaCyc, so a group may be only a fragment of its pathway.

- H2O + Two linked disacharide pentapeptide and tripeptide murein units (uncrosslinked, middle of chain) => D-Alanine + Two linked disacharide tetrapeptide and tripeptide murein units (uncrosslinked, middle of chain) in the periplasm. Murein D,D-carboxypeptidase (murein5p3p) (periplasm) (EC 3.4.16.4), encoded by WP_066083273.1 or WP_066096643.1 or WP_082804983.1.
- H2O + Two linked disacharide tetrapeptide and tripeptide murein units (uncrosslinked, middle of chain) => D-Alanine + Two linked disacharide tripeptide murein units (uncrosslinked, middle of chain) in the periplasm. Murein L,D-carboxypeptidase (murein4p3p) (periplasm) (EC 3.4.17.13), no gene assigned.
- 2 Undecaprenyl-diphospho-N-acetylmuramoyl-(N-acetylglucosamine)-L-ala-D-glu-meso-2,6-diaminopimeloyl-D-ala-D-ala [cytosol] => 2 H+ [cytosol] + 2 Undecaprenyl diphosphate [cytosol] + Two linked disacharide pentapeptide murein units (uncrosslinked, middle of chain) [periplasm]. Murein polymerizing transglycosylase, encoded by WP_066085087.1 or WP_066093990.1.
- Two linked disacharide pentapeptide murein units (uncrosslinked, middle of chain) => D-Alanine + Two disacharide linked murein units, pentapeptide crosslinked tetrapeptide (A2pm->D-ala) (middle of chain) in the periplasm. Murein crosslinking transpeptidase 1A:(A2pm->D-ala) (periplasm), encoded by WP_066093738.1 or WP_066096778.1.
- H2O + Two disacharide linked murein units, pentapeptide crosslinked tetrapeptide (A2pm->D-ala) (middle of chain) => D-Alanine + Two disacharide linked murein units, tetrapeptide corsslinked tetrapeptide (A2pm->D-ala) (middle of chain) in the periplasm. Murein D,D-carboxypeptidase (murein5px4p) (periplasm) (EC 3.4.16.4), encoded by WP_066083273.1 or WP_066096643.1 or WP_082804983.1.
- Two linked disacharide pentapeptide murein units (uncrosslinked, middle of chain) => D-Alanyl-D-alanine + Two disacharide linked murein units, pentapeptide corsslinked tripeptide (A2pm->A2pm) (middle of chain) in the periplasm. Murein crosslinking transpeptidase 1B:(A2pm->A2pm) (periplasm), encoded by WP_066093738.1.
- H2O + Two linked disacharide pentapeptide murein units (uncrosslinked, middle of chain) => D-Alanine + Two linked disacharide pentapeptide and tetrapeptide murein units (uncrosslinked, middle of chain) in the periplasm. Murein D,D-carboxypeptidase (murein5p5p) (periplasm) (EC 3.4.16.4), encoded by WP_066083273.1 or WP_066096643.1 or WP_082804983.1.
- H2O + Two linked disacharide pentapeptide and tetrapeptide murein units (uncrosslinked, middle of chain) => D-Alanine + Two linked disacharide tetrapeptide murein units (uncrosslinked, middle of chain) in the periplasm. Murein D,D-carboxypeptidase (murein5p4p) (periplasm) (EC 3.4.16.4), encoded by WP_066083273.1 or WP_066096643.1 or WP_082804983.1.
- H2O + Two linked disacharide tetrapeptide murein units (uncrosslinked, middle of chain) => D-Alanine + Two linked disacharide tetrapeptide and tripeptide murein units (uncrosslinked, middle of chain) in the periplasm. Murein L,D-carboxypeptidase (murein4p4p) (periplasm) (EC 3.4.17.13), no gene assigned.
- Undecaprenyl-diphospho-N-acetylmuramoyl-(N-acetylglucosamine)-L-ala-D-glu-meso-2,6-diaminopimeloyl-D-ala-D-ala [cytosol] + Two linked disacharide pentapeptide murein units (uncrosslinked, middle of chain) [periplasm] => H+ [cytosol] + Undecaprenyl diphosphate [cytosol] + Three linked disacharide pentapeptide murein units (uncrosslinked, middle of chain) [periplasm]. Murein polymerizing transglycosylase 2 (three linked units), no gene assigned.
- Three linked disacharide pentapeptide murein units (uncrosslinked, middle of chain) => 2 D-Alanine + Three disacharide linked murein units (pentapeptide crosslinked tetrapeptide (A2pm->D-ala) tetrapeptide corsslinked tetrapeptide (A2pm->D-ala)) (middle of chain) in the periplasm. Murein crosslinking transpeptidase 1A:(A2pm->D-ala) (periplasm), encoded by WP_066093738.1 or WP_066096778.1.
- H2O + Three disacharide linked murein units (pentapeptide crosslinked tetrapeptide (A2pm->D-ala) tetrapeptide corsslinked tetrapeptide (A2pm->D-ala)) (middle of chain) => D-Alanine + Three disacharide linked murein units (tetrapeptide crosslinked tetrapeptide (A2pm->D-ala) & tetrapeptide corsslinked tetrapeptide (A2pm->D-ala)) (middle of chain) in the periplasm. Murein D,D-carboxypeptidase (murein5px4px4p) (periplasm) (EC 3.4.16.4), encoded by WP_066083273.1 or WP_066096643.1 or WP_082804983.1.

Genes: WP_066093738.1, WP_066096778.1, WP_066083273.1, WP_066096643.1, WP_082804983.1, WP_066085087.1, WP_066093990.1